Pyridoxine 5'-phosphate biosynthesis in Pseudoduganella dura

Class: Cofactor biosynthesis. Proteins placed by automatic annotation (unreviewed entries).

Sub-pathway: pyridoxine 5'-phosphate from D-erythrose 4-phosphate
Step 3 of 5: phosphoserine transaminase (EC 2.6.1.52). Genes: serC (GJV26_06780, A0A6I3XDB0)
  O-phospho-L-serine + 2-oxoglutarate = 3-phosphooxypyruvate + L-glutamate [RHEA:14329]
  4-(phosphooxy)-L-threonine + 2-oxoglutarate = (R)-3-hydroxy-2-oxo-4-phosphooxybutanoate + L-glutamate [RHEA:16573]
Step 4 of 5: 4-hydroxythreonine-4-phosphate dehydrogenase (EC 1.1.1.262). Genes: pdxA (GJV26_15740, A0A6I3XQ48)
  4-(phosphooxy)-L-threonine + NAD(+) = 3-amino-2-oxopropyl phosphate + CO2 + NADH [RHEA:32275]
Step 5 of 5: pyridoxine 5'-phosphate synthase (EC 2.6.99.2). Genes: pdxJ (GJV26_23055, A0A6I3XS70)
  3-amino-2-oxopropyl phosphate + 1-deoxy-D-xylulose 5-phosphate = pyridoxine 5'-phosphate + phosphate + 2 H2O + H(+) [RHEA:15265]
